Organism: Notiomystis cincta. Proteins placed by automatic annotation (unreviewed entries).

Sub-pathway: 5-aminolevulinate from glycine
Step 1 of 1: 5-aminolevulinate synthase (EC 2.3.1.37). Genes: Alas1 (NOTCIN_R06233, A0A7K6UY43)
  succinyl-CoA + glycine + H(+) = 5-aminolevulinate + CO2 + CoA [RHEA:12921]

Sub-pathway: coproporphyrinogen-III from 5-aminolevulinate
Step 1 of 4: porphobilinogen synthase (EC 4.2.1.24). Genes: Alad (NOTCIN_R02996, A0A7K6VPH0)
  2 5-aminolevulinate = porphobilinogen + 2 H2O + H(+) [RHEA:24064]
Step 3 of 4: uroporphyrinogen-III synthase (EC 4.2.1.75). Genes: Uros (NOTCIN_R00523, A0A7K6UW71)
  hydroxymethylbilane = uroporphyrinogen III + H2O [RHEA:18965]
Step 4 of 4: uroporphyrinogen decarboxylase (EC 4.1.1.37). Genes: Urod (NOTCIN_R14068, A0A7K6VQV9)
  uroporphyrinogen III + 4 H(+) = coproporphyrinogen III + 4 CO2 [RHEA:19865]
  uroporphyrinogen I + 4 H(+) = coproporphyrinogen I + 4 CO2 [RHEA:31239]

Sub-pathway: protoporphyrinogen-IX from coproporphyrinogen-III (O2 route)
Step 1 of 1: coproporphyrinogen oxidase (EC 1.3.3.3). Genes: Cpox (NOTCIN_R08539, A0A7K6UUG3)
  coproporphyrinogen III + O2 + 2 H(+) = protoporphyrinogen IX + 2 CO2 + 2 H2O [RHEA:18257]

Pathway: protoporphyrin-IX biosynthesis (porphyrin-containing compound metabolism) in Notiomystis cincta.
